Organism: Herbaspirillum seropedicae SmR1. Proteins placed by automatic annotation (unreviewed entries).

Sub-pathway: L-homocysteine from S-adenosyl-L-homocysteine
Step 1 of 1: adenosylhomocysteinase (EC 3.13.2.1). Genes: ahcY (Hsero_4289, D8IUM6)
  S-adenosyl-L-homocysteine + H2O = L-homocysteine + adenosine [RHEA:21708]

Pathway: L-homocysteine biosynthesis (amino-acid biosynthesis) in Herbaspirillum seropedicae SmR1.
